WRKY59 targets
Arabidopsis thaliana, PlantRegMap

Transcription factor gene: AT2G21900

Targets with a motif in open or footprinted chromatin (706):
PANK2, UGT71D1, CNBT1, AT3G21650, AT2G25735, AT3G62120, AT4G34420, GLB3, CRK11, AT4G22753, TT8, AT2G13665, CYP705A12, AT1G59960, AT1G27008, BGLU17, AT2G42770, AT4G27654, AT3G13030, AT1G20640, AT1G54700, AT5G08460, AT2G44360, AT3G44400, AT5G25050,
AT3G60200, AT3G59695, AT1G16100, ADR1-L1, AT1G02405, AT1G45015, AT5G23340, AT1G06840, GATA16, CDC48C, AT3G26910, AT5G53940, AT5G41100, AT5G15870, AGO4, AT1G02360, WRKY29, AT1G26690, FBH1, AT2G29065, AT3G50010, VAMP713, AT5G65490, AT3G07540, AT1G69910,
CYSA, AT1G10040, AT5G42700, AT3G47670, AT2G46160, AT3G27520, AT1G05575, AT3G59310, AT5G18360, AT3G55700, CERK1, AT1G05700, AT5G27510, AT4G34180, TAP46, AT5G54860, AT3G14140, AT5G09630, AT3G49400, AT4G32680, CYP705A33, AT2G43850, G6PD4, AT2G40400, GSTU10,
MS2, AT5G17680, DOF1, AT4G28780, AT3G57700, S6K2, SPPL4, AT1G30755, AT5G16940, LUL4, DL1B, AT5G47980, AT4G12010, AT3G63360, SYP42, AT4G02320, AT3G49130, HDG7, AT1G51850, AT5G59270, WRKY26, AT2G23200, DL1C, AT1G26580, AT2G21550,
AT1G18382, AT1G25460, AT3G43890, AT2G28460, TEJ, PGGT-I, DAR6, ABCI12, G3Pp3, PEL1, AT5G48200, AT5G40540, ARF1, SIR, AT1G30540, AT5G59410, ATPC2, AT5G36920, AT3G57280, AT1G26100, SGR2, AT1G53350, AT5G10745, AT5G55560, AT3G03280,
CYP81F3, HVA22C, WRKY15, UPS5, AT5G04730, AT5G10740, AT1G34750, ALF5, AT4G31250, COPT5, AT2G42780, AT2G46150, AT5G15980, AT4G01925, AT4G11630, KAT3, AT2G38970, AT3G01730, AT2G19130, AT5G55610, HEMG2, AT4G18810, AT4G23610, HB24, NAC027,
AT4G38100, PUB22, GFA2, CNGC3, HAOX1, TLP10, CYP705A6, RNR2A, LYM2, AT1G27330, OCT2, AT3G08610, AT1G21280, AT4G13500, LACS4, AT5G55600, AT1G17860, AT2G32600, emb1513, AT1G55700, GSO1, AT5G16890, AT2G16595, CRF5, WRR4,
AT5G27760, LYK5, ORP3C, CYCA3;4, AT5G03020, AT1G12030, AT4G13245, HLECRK, NGA1, AT4G03460, CYTC-2, AT4G24265, AT4G01735, AT3G27420, UGT72B3, AT1G66090, AT1G68470, AT5G10695, AT5G44090, AT3G23570, CM2, AT2G47630, AT2G36600, AT1G07160, AT3G62160,
AT5G07940, AT1G02040, POLA2, ABIL2, AT5G20045, AT1G15710, AT3G55605, B120, AT5G08450, AT3G49540, AT4G38932, AT1G69030, MORF4, IAR4, AT5G41140, AT1G13380, AT1G30757, AT1G11470, BRCC36A, RLP9, NUDX27, PUM6, RBOHD, ADF8, JAZ12,
AT3G51440, AT3G17850, AT3G04550, AT4G39560, RNR1, ATB' GAMMA, AT3G19790, AT1G63580, BRG1, AT3G55080, AT4G19460, AT2G42520, AT5G51380, SD2-5, AT5G55131, TPC1, AT2G40860, ENGase85A, PYD2, AT1G69900, NPR4, AT2G33847, AT5G14020, PRL, AT1G13550,
AT5G02680, AT1G63750, PUB23, SCRL21, NodGS, AT1G17850, ASN3, LLG3, AT1G34050, NAK, MRPL11, AT1G54460, AT3G05390, AT4G02200, AT4G01740, AT1G19210, AT1G26380, AT3G48570, WAKL6, VTC5, HAC4, KAC1, SUT2, I-2, VPS35C,
LPA1, AT5G08690, AT5G60760, AT5G44910, AT5G19230, AT3G10090, AT5G67340, AT4G01700, AT1G21281, AT5G14460, AT1G05450, RTL1, CRK18, AT5G11880, AT3G12030, JAZ1, ARFD1A, sks4, AT1G67530, AT5G61560, AT5G11500, AT3G02700, AT1G76330, AT3G59120, ADF11,
AT1G21380, AT5G38212, AT2G39518, AT3G27150, AT1G61470, MEE39, ASE1, AT1G19380, ABCG42, AT3G47543, MTN1, CK1, ELF5A-3, LCD1, AMT1;3, ATSYTF, NBR1, AT4G14370, AT1G02420, emb2731, AT4G11440, MEK1, AT1G74990, AT1G64380, CYP94B1,
AT5G40860, SCPL19, PEP7, AT5G59500, AT3G24610, AT5G03370, AT3G52710, AT1G63740, RAB8C, AT1G15810, AT1G14820, AT5G42860, HEME1, AT2G03020, LAC11, OXA1, GLP10, ACO2, PRMT4A, AT2G04680, AT3G61763, TPS7, ACBP5, AT5G05230, SAR1,
AT1G26773, AT3G03700, ProT3, AT4G00955, AT2G35880, emb2739, FBS3, AT2G44200, MKS1, AT1G27480, AT3G54780, AT2G43590, ACA1, AT5G59990, pPLAIIIbeta, PP2-B5, FMO GS-OX5, AT4G08360, AT5G54170, AT2G34330, AT2G38870, AT4G11000, WRKY30, CPK7, AMT1;1,
AT2G33400, AT1G69450, AT5G38340, AT5G58720, AT5G28295, UMAMIT10, AT3G17780, PUP14, CYT1, AT1G22403, RAD50, MOT1, AT5G11970, GLY3, DDI1, AT2G14080, WAVH2, AT5G02670, P4H5, AT3G20430, OPCL1, AT2G15830, IDL1, AT3G54680, AT3G47550,
AT3G27416, AT1G78190, SUMO3, AT5G10690, AT1G33612, AT1G25390, AT2G22426, AT1G53635, AT4G27640, RHF1A, AT2G39410, AT1G70810, NRPD2B, AT5G56350, AT3G20380, AT1G80520, AT1G10050, AT5G39990, RGXT2, AT1G19390, AT1G71200, AT2G21840, AT1G66530, AT1G05675, EML1,
AT2G14830, AT1G07310, RSW3, AT1G20420, EMB3137, CNX5, AT3G55840, AT2G39860, AT1G53633, iPGAM2, AT4G38940, MLO2, AT3G62840, AT3G50900, AT3G06142, mtHsc70-1, AT3G19690, RAP2.9, AT5G62420, AT4G29360, PDE149, UPS1, AT1G53690, AT4G34150, BIA1,
AT1G76970, AT5G39770, RECA2, CZF1, SPT16, PAP1, ATSAC1B, AT1G02610, AT3G57940, AT4G36500, CLL1, SDH1-2, FRO3, AT5G17820, TIM13, AT5G53030, AT2G17760, AT3G55050, RPS6, RPL4, AT5G10880, AT1G47370, AT5G51180, ckl4, PSY1,
LUL3, AT3G50190, EP1, CP1, MAPKKK14, AT2G19060, ATL15, AT4G29490, PP2C5, AT1G55152, AT1G23840, CYP71B34, AT4G08330, HTB9, CRK26, RTL2, AT1G59970, AT2G28200, HCEF1, FUT10, NFU1, CIPK13, PUB14, AT1G67310, NAC004,
AT1G18210, GB1, AT5G39850, AT3G45160, BPEp, AT4G34270, AT4G16563, ULP1B, ASA1, AT5G25920, AT5G38020, AT2G05160, AT1G02410, RABA6b, AT1G12990, SAP10, RPA70D, AT3G12020, AT4G18815, WRKY19, AT5G20660, PBS2, AT1G09794, CPC, AT1G33250,
AT1G15840, OTP86, ACLA-3, AT3G13500, NRPD7, AT4G24090, LCV3, PFK5, ENT1, AT5G38850, GLR1.3, MED6, FBW2, AT1G63350, AT1G20410, AT3G02710, AT4G35987, VRN5, AT4G20770, AT5G13470, AT2G27090, AGP6, AT5G16170, AT5G41170, AT4G09420,
AT1G68070, AT5G36925, AT5G48040, PROPEP3, CARA, AT3G04780, SCL1, AT3G44718, AT4G32360, ARR7, AT3G03000, AT3G25400, AT3G09960, AT1G03370, MPS1, AT5G62060, AT2G40113, AT1G78830, GER1, GLP5, AT1G13310, AT2G16530, SAUR21, AT3G10880, EXO70C2,
SDH2-3, AT4G17486, Kin3, AT5G63830, EMB3119, AT3G08910, RBL6, AT1G55750, AT1G61575, OBE1, AT2G41810, AT1G52200, AT1G07170, AT2G46915, AT3G49370, AT4G38820, AT5G58784, AT4G22320, AT3G22800, AT5G59740, TPR1, AT4G24310, AT4G38480, USPL1, AT5G40590,
DIT2.1, AT1G48640, EER4, AT5G45660, AT1G22550, SZF1, AT1G28990, AT5G57230, NAC062, AT1G53163, CPK6, AT4G30150, HAE, NLA, AT5G61670, AT5G22780, AT1G09250, MSL4, AT3G22060, AT3G45710, AT1G65486, AT5G65495, AT3G18640, AT4G23515, PAB2,
AT1G60010, AT1G17640, AT1G22570, AT4G13580, AT4G26470, MMZ2, AT5G46780, SE, UMAMIT37, AT5G42440, NAR1, EDA8, RIBA3, FRS4, AT3G57480, AT3G19800, SHB1, AT1G30720, AT5G59700, AT3G61770, AT5G53050, AT4G02540, AT3G08920, TTL4, AT1G20515,
AT5G65180, AT3G15357, AT4G33620, PIP5K3, AT1G63660, AT1G27470, AT3G50210, AT2G26380, PROT2, AT4G27480, EMB3127, ETG1, AT5G59680, IDL3, WAKL4, AT1G59910, CYP705A8, alpha-ADR, AT2G35850, AT4G39930, AT1G57700, Phox1, IKU2, AT3G55410, GRXC2,
AT1G15760, BIR1, CNGC5, HA7, AT1G05950, RALFL33, AT5G53990, AT1G51823, AT1G64330, AT1G12760, RKF1, AT1G21670, AT3G24190, AT1G29290, CSLB01, RABG3E, AT5G47740, AT3G13175, AT4G23720, PGL34, GMII, AT1G61460, AT3G51330, AT5G57040, AT3G49410,
LHCB3, CRCK1, AT3G58770, AT2G23830, AT1G23710, AT3G29000
